Protein modification > phosphorylation > CAMK protein kinase superfamily
Daucus carota, MapMan bin assignment (PLAZA 5.0)

Identifier: 18.4.5
Parent bin: Protein modification > phosphorylation
Child terms with annotated genes: Protein modification > phosphorylation > CAMK protein kinase superfamily > SNF1-related SnRK1 kinase complex (19); Protein modification > phosphorylation > CAMK protein kinase superfamily > SNF1-related protein kinase (SnRK2) (5); Protein modification > phosphorylation > CAMK protein kinase superfamily > SNF1-related protein kinase (SnRK3) (2); Protein modification > phosphorylation > CAMK protein kinase superfamily > protein kinase (CDPK) (33); Protein modification > phosphorylation > CAMK protein kinase superfamily > protein kinase (CRK) (4); Protein modification > phosphorylation > CAMK protein kinase superfamily > protein kinase (PEPRK) (3); Protein modification > phosphorylation > CAMK protein kinase superfamily > PEP carboxylase kinase (PPCK) (2); Protein modification > phosphorylation > CAMK protein kinase superfamily > protein kinase (CCaMK) (1); Protein modification > phosphorylation > CAMK protein kinase superfamily > protein kinase (GRIK) (2)

Protein modification > phosphorylation > CAMK protein kinase superfamily > SNF1-related SnRK1 kinase complex (19):
DCAR_030540, DCAR_024559, DCAR_018972, DCAR_025388, DCAR_027086, DCAR_031047, DCAR_006082, DCAR_007137, DCAR_021615, DCAR_030836, DCAR_013533, DCAR_025227, DCAR_011074, DCAR_026227, DCAR_006087, DCAR_015517, DCAR_022984, DCAR_027392, DCAR_025635

Protein modification > phosphorylation > CAMK protein kinase superfamily > SNF1-related protein kinase (SnRK2) (5):
- DCAR_003474
- DCAR_005588
- DCAR_029015
- DCAR_008326
- DCAR_019999

Protein modification > phosphorylation > CAMK protein kinase superfamily > SNF1-related protein kinase (SnRK3) (2):
DCAR_003892 DCAR_007877

Protein modification > phosphorylation > CAMK protein kinase superfamily > protein kinase (CDPK) (33):
- DCAR_026082
- DCAR_005545
- DCAR_018988
- DCAR_016907
- DCAR_021540
- DCAR_029988
- DCAR_016603
- DCAR_008153
- DCAR_011535
- DCAR_015407
- DCAR_020479
- DCAR_013593
- DCAR_014613
- DCAR_013461
- DCAR_002100
- DCAR_029922
- DCAR_031349
- DCAR_022563
- DCAR_001047
- DCAR_006268
- DCAR_029952
- DCAR_006851
- DCAR_009510
- DCAR_002075
- DCAR_009617
- DCAR_021501
- DCAR_024418
- DCAR_009075
- DCAR_015655
- DCAR_004217
- DCAR_024401
- DCAR_005013
- DCAR_019953

Protein modification > phosphorylation > CAMK protein kinase superfamily > protein kinase (CRK) (4):
DCAR_020581 DCAR_010909 DCAR_002984 DCAR_022060

Protein modification > phosphorylation > CAMK protein kinase superfamily > protein kinase (PEPRK) (3):
DCAR_005676, DCAR_009574, DCAR_021886

Protein modification > phosphorylation > CAMK protein kinase superfamily > PEP carboxylase kinase (PPCK) (2):
- DCAR_001956
- DCAR_002319

Protein modification > phosphorylation > CAMK protein kinase superfamily > protein kinase (CCaMK) (1):
DCAR_023134

Protein modification > phosphorylation > CAMK protein kinase superfamily > protein kinase (GRIK) (2):
- DCAR_006057
- DCAR_015541
